Cell cycle organisation > mitosis and meiosis > meiotic recombination > meiotic crossover > class I interference-sensitive crossover pathway > double Holliday junction resolving protein (MLH3)
Solanum lycopersicum, MapMan bin assignment (PLAZA 5.0)

Identifier: 13.3.5.5.1.6
Parent bin: Cell cycle organisation > mitosis and meiosis > meiotic recombination > meiotic crossover > class I interference-sensitive crossover pathway

Genes assigned to this bin (1):
- LOC101258812 (DNA mismatch repair protein MLH3)
